Pathway: Lysine biosynthesis - Magnetospira sp. QH-2
KEGG pathway magq00300
Organism: Magnetospira sp. QH-2 (Prokaryotes > Bacteria > Alphaproteobacteria > Magnetospira)
Derived from the reference map by orthology, which does not show that the pathway is active here.
Class: Metabolism > Amino acid metabolism

## Lysine biosynthesis, succinyl-DAP pathway, aspartate => lysine (module M00016, complete in this genome)
1) L-Aspartate => 4-Phospho-L-aspartate. ATP + L-Aspartate <=> ADP + 4-Phospho-L-aspartate (R00480, EC 2.7.2.4). Catalysed by aspartate kinase: lysC (MGMAQ_1262).
2) 4-Phospho-L-aspartate => L-Aspartate 4-semialdehyde. L-Aspartate 4-semialdehyde + Orthophosphate + NADP+ <=> 4-Phospho-L-aspartate + NADPH + H+ (R02291, EC 1.2.1.11). Catalysed by aspartate-semialdehyde dehydrogenase: asd (MGMAQ_0270).
3) L-Aspartate 4-semialdehyde => (2S,4S)-4-Hydroxy-2,3,4,5-tetrahydrodipicolinate. L-Aspartate 4-semialdehyde + Pyruvate <=> (2S,4S)-4-Hydroxy-2,3,4,5-tetrahydrodipicolinate + H2O (R10147, EC 4.3.3.7). Catalysed by 4-hydroxy-tetrahydrodipicolinate synthase: MGMAQ_3766, dapA (MGMAQ_0146), dapA (MGMAQ_1563).
4) (2S,4S)-4-Hydroxy-2,3,4,5-tetrahydrodipicolinate => 2,3,4,5-Tetrahydrodipicolinate. 2,3,4,5-Tetrahydrodipicolinate + NAD+ + H2O <=> (2S,4S)-4-Hydroxy-2,3,4,5-tetrahydrodipicolinate + NADH + H+ (R04198, EC 1.17.1.8). Catalysed by 4-hydroxy-tetrahydrodipicolinate reductase: dapB (MGMAQ_3877), dapB (MGMAQ_0147). Alternatively: 2,3,4,5-Tetrahydrodipicolinate + NADP+ + H2O <=> (2S,4S)-4-Hydroxy-2,3,4,5-tetrahydrodipicolinate + NADPH + H+ (R04199, EC 1.17.1.8). Catalysed by 4-hydroxy-tetrahydrodipicolinate reductase: dapB.
5) 2,3,4,5-Tetrahydrodipicolinate => N-Succinyl-2-L-amino-6-oxoheptanedioate. Succinyl-CoA + 2,3,4,5-Tetrahydrodipicolinate + H2O <=> CoA + N-Succinyl-2-L-amino-6-oxoheptanedioate (R04365, EC 2.3.1.117). Catalysed by 2,3,4,5-tetrahydropyridine-2,6-dicarboxylate N-succinyltransferase: dapD (MGMAQ_0224).
6) N-Succinyl-2-L-amino-6-oxoheptanedioate <=> N-Succinyl-LL-2,6-diaminoheptanedioate. N-Succinyl-LL-2,6-diaminoheptanedioate + 2-Oxoglutarate <=> N-Succinyl-2-L-amino-6-oxoheptanedioate + L-Glutamate (R04475, EC 2.6.1.17). Catalysed by acetylornithine/N-succinyldiaminopimelate aminotransferase: argD (MGMAQ_3519).
7) N-Succinyl-LL-2,6-diaminoheptanedioate => LL-2,6-Diaminoheptanedioate. N-Succinyl-LL-2,6-diaminoheptanedioate + H2O <=> Succinate + LL-2,6-Diaminoheptanedioate (R02734, EC 3.5.1.18). Catalysed by succinyl-diaminopimelate desuccinylase: dapE (MGMAQ_0223).
8) LL-2,6-Diaminoheptanedioate <=> meso-2,6-Diaminoheptanedioate (R02735, EC 5.1.1.7). Catalysed by diaminopimelate epimerase: dapF (MGMAQ_0596).
9) meso-2,6-Diaminoheptanedioate => L-Lysine. meso-2,6-Diaminoheptanedioate <=> L-Lysine + CO2 (R00451, EC 4.1.1.20). Catalysed by diaminopimelate decarboxylase: lysA (MGMAQ_2894), lysA (MGMAQ_0959).

## Further reactions
- meso-2,6-Diaminoheptanedioate => UDP-N-acetylmuramoyl-L-alanyl-gamma-D-glutamyl-meso-2,6-diaminopimelate. ATP + UDP-N-acetylmuramoyl-L-alanyl-D-glutamate + meso-2,6-Diaminoheptanedioate <=> ADP + Orthophosphate + UDP-N-acetylmuramoyl-L-alanyl-gamma-D-glutamyl-meso-2,6-diaminopimelate (R02788, EC 6.3.2.13). Catalysed by UDP-N-acetylmuramoyl-L-alanyl-D-glutamate--2,6-diaminopimelate ligase: murE (MGMAQ_0856).
- UDP-N-acetylmuramoyl-L-alanyl-gamma-D-glutamyl-meso-2,6-diaminopimelate => UDP-N-acetylmuramoyl-L-alanyl-D-glutamyl-6-carboxy-L-lysyl-D-alanyl-D-alanine. ATP + UDP-N-acetylmuramoyl-L-alanyl-gamma-D-glutamyl-meso-2,6-diaminopimelate + D-Alanyl-D-alanine <=> ADP + Orthophosphate + UDP-N-acetylmuramoyl-L-alanyl-D-glutamyl-6-carboxy-L-lysyl-D-alanyl-D-alanine (R04617, EC 6.3.2.10). Catalysed by UDP-N-acetylmuramoyl-tripeptide--D-alanyl-D-alanine ligase: murF (MGMAQ_0855).
- L-Homoserine <=> L-Aspartate 4-semialdehyde. L-Homoserine + NAD+ <=> L-Aspartate 4-semialdehyde + NADH + H+ (R01773, EC 1.1.1.3). Catalysed by homoserine dehydrogenase: hom (MGMAQ_1761).
- L-Homoserine <=> L-Aspartate 4-semialdehyde. L-Homoserine + NADP+ <=> L-Aspartate 4-semialdehyde + NADPH + H+ (R01775, EC 1.1.1.3). Catalysed by homoserine dehydrogenase: hom.

## Modules complete in this genome
- Lysine biosynthesis, succinyl-DAP pathway, aspartate => lysine (M00016)
